KBase model GCF_001597285.1: Phenylalanine metabolism
Organism: Aquipseudomonas alcaligenes
6 reactions and 12 genes.
The model file names no subsystems; reactions are grouped by the subsystem or pathway that their identifiers have in BiGG, VMH, KEGG or MetaCyc, so a group may be only a fragment of its pathway.

1. 2-phenylacetamide amidohydrolase, EC 3.5.1.4
   H2O + H+ + 2-Phenylacetamide ⇌ NH3 + PACT  (cytosol)
   Genes: A0T30_RS17675 and A0T30_RS18535

2. L-Phenylalanine,tetrahydrobiopterin:oxygen oxidoreductase (4-hydroxylating), EC 1.14.16.1
   O2 + L-Phenylalanine + Tetrahydrobiopterin → H2O + L-Tyrosine + Dihydrobiopterin  (cytosol)
   Genes: phhA

3. L-phenylalanine carboxy-lyase (phenylethylamine-forming), EC 4.1.1.28, 4.1.1.53
   L-Phenylalanine + H+ → CO2 + Phenethylamine  (cytosol)
   Genes: A0T30_RS09910

4. (S)-3-hydroxyacyl-CoA:NAD+ oxidoreductase, EC 1.1.1.157, 1.1.1.35
   NAD + 4 H+ + (3S)-3-Hydroxyadipyl-CoA ⇌ NADH + 3-Oxoadipyl-CoA  (cytosol)
   Genes: A0T30_RS14095 and fadB and A0T30_RS17290 and A0T30_RS12630 and A0T30_RS07915

5. L-Phenylalanine:2-oxoglutarate aminotransferase, EC 2.6.1.1, 2.6.1.5, 2.6.1.57
   2-Oxoglutarate + L-Phenylalanine ⇌ L-Glutamate + Phenylpyruvate  (cytosol)
   Genes: A0T30_RS09330 or (hisC and hisC) or A0T30_RS09330

6. Phenylpyruvate:oxygen oxidoreductase (hydroxylating,decarboxylating), EC 1.13.11.27
   O2 + Phenylpyruvate → CO2 + 2-Hydroxyphenylacetate  (cytosol)
   Genes: hppD